A KEGG organism pathway
Organism: Blattabacterium cuenoti (Prokaryotes > Bacteria > Bacteroidota > Blattabacterium)
Genes are placed on KEGG's reference pathway by orthology. The organism may not use every step.

[Reactions]
D-Glucose 1-phosphate => dTDP-glucose. dTTP + D-Glucose 1-phosphate <=> Diphosphate + dTDP-glucose (R02328, EC 2.7.7.24). Catalysed by glucose-1-phosphate thymidylyltransferase: galU (BPAA_035).
3-Deoxy-D-manno-octulosonate 8-phosphate => 3-Deoxy-D-manno-octulosonate. 3-Deoxy-D-manno-octulosonate 8-phosphate + H2O <=> 3-Deoxy-D-manno-octulosonate + Orthophosphate (R03350, EC 3.1.3.45). Catalysed by 3-deoxy-D-manno-octulosonate 8-phosphate phosphatase (KDO 8-P phosphatase): BPAA_434.

Name of this pathway: O-Antigen nucleotide sugar biosynthesis - Blattabacterium cuenoti
KEGG pathway blp00541
Class: Metabolism > Glycan biosynthesis and metabolism
